A KEGG organism pathway
Organism: Gemmata obscuriglobus (Prokaryotes > Bacteria > Planctomycetota > Gemmata)
The steps and any description are KEGG's general ones. This genome's genes are matched to them by orthology.

Genes:
- C1280_10315: DNA mismatch repair protein MutS [K03555]
- C1280_03200: DNA strand exchange inhibitor protein [K07456]
- C1280_20765: ImmA/IrrE family metallo-endopeptidase [K03657; EC 5.6.2.4]
- C1280_22195: ATP-dependent DNA helicase [K03657; EC 5.6.2.4]
- xseA (C1280_36050): exodeoxyribonuclease VII large subunit [K03601; EC 3.1.11.6]
- xseB (C1280_36045): exodeoxyribonuclease VII small subunit [K03602; EC 3.1.11.6]
- recJ (C1280_19075): single-stranded-DNA-specific exonuclease RecJ [K07462; EC 3.1.-.-]
- C1280_18585: single-stranded DNA-binding protein [K03111]
- C1280_29755: intein-containing DNA polymerase III subunit alpha [K02337; EC 2.7.7.7]
- C1280_18155: hypothetical protein [K02338; EC 2.7.7.7]
- dnaN (C1280_33100): DNA polymerase III subunit beta [K02338; EC 2.7.7.7]
- C1280_16325: DNA polymerase III subunit gamma/tau [K02343; EC 2.7.7.7]
- holA (C1280_03425): DNA polymerase III subunit delta [K02340; EC 2.7.7.7]
- C1280_15965: DNA polymerase III subunit delta' [K02341; EC 2.7.7.7]
- C1280_05005: exonuclease [K02342; EC 2.7.7.7]
- C1280_32130: NAD-dependent DNA ligase LigA [K01972; EC 6.5.1.2]
- C1280_15105: hypothetical protein [K06223; EC 2.1.1.72]
- C1280_24450: hypothetical protein [K06223; EC 2.1.1.72]

This pathway is Mismatch repair - Gemmata obscuriglobus.
KEGG pathway gog03430
Class: Genetic Information Processing > Replication and repair

DNA mismatch repair (MMR) is a highly conserved biological pathway that plays a key role in maintaining genomic stability. MMR corrects DNA mismatches generated during DNA replication, thereby preventing mutations from becoming permanent in dividing cells. MMR also suppresses homologous recombination and was recently shown to play a role in DNA damage signaling. Defects in MMR are associated with genome-wide instability, predisposition to certain types of cancer including HNPCC, resistance to certain chemotherapeutic agents, and abnormalities in meiosis and sterility in mammalian systems. The Escherichia coli MMR pathway has been extensively studied and is well characterized. In E. coli, the mismatch-activated MutS-MutL-ATP complex licenses MutH to incise the nearest unmethylated GATC sequence. UvrD and an exonuclease generate a gap. This gap is filled by pol III and DNA ligase. The GATC sites are then methylated by Dam. Several human MMR proteins have been identified based on their homology to E. coli MMR proteins. These include human homologs of MutS and MutL. Although E. coli MutS and MutL proteins are homodimers, human MutS and MutL homologs are heterodimers. The role of hemimethylated dGATC sites as a signal for strand discrimination is not conserved from E. coli to human. Human MMR is presumed to be nick-directed in vivo, and is thought to discriminate daughter and template strands using a strand-specific nick.
